Carbohydrate-active enzymes of one genome, by CAZy family (locus or protein name [GenBank protein]).
Glycoside Hydrolases (GH) in 67 proteins; Carbohydrate Esterases (CE) in 1 proteins; Carbohydrate-Binding Modules (CBM) in 11 proteins

GH2
  BLBB536_06140 (fragment) [BFT91691.1]
  BLBB536_07120 [BFT91789.1]
GH3
  BLBB536_06630 [BFT91740.1]
  BLBB536_16220 [BFT92699.1]
  BLBB536_20520 (fragment) [BFT93129.1]
GH5
  BLBB536_16210 [BFT92698.1]
GH13
  BLBB536_18530 [BFT92930.1]
  BLBB536_01180 [BFT91195.1]
  BLBB536_01120 (GtfA) [BFT91189.1]
  BLBB536_20670 [BFT93144.1]
  BLBB536_20090 [BFT93086.1]
  BLBB536_02470 [BFT91324.1]
  BLBB536_01210 (fragment) [BFT91198.1]
  BLBB536_01220 (fragment) [BFT91199.1]
  BLBB536_20070 [BFT93084.1]
  BLBB536_07960 [BFT91873.1]
GH18+CBM5
  BLBB536_14980 [BFT92575.1]
GH20
  BLBB536_15040 [BFT92581.1]
GH25
  BLBB536_19360 [BFT93013.1]
  BLBB536_11960 [BFT92273.1]
GH27
  BLBB536_19660 [BFT93043.1]
GH30
  BLBB536_16230 (fragment) [BFT92700.1]
GH30+CBM13
  BLBB536_19840 [BFT93061.1]
GH31
  BLBB536_01250 [BFT91202.1]
  BLBB536_15020 (YicI) [BFT92579.1]
GH32
  BLBB536_14510 [BFT92528.1]
GH36
  BLBB536_20230 [BFT93100.1]
  BLBB536_20080 [BFT93085.1]
GH42
  BLBB536_05080 [BFT91585.1]
  BLBB536_04050 [BFT91482.1]
  BLBB536_07150 (fragment) [BFT91792.1]
GH43
  BLBB536_19930 [BFT93070.1]
  BLBB536_19830 [BFT93060.1]
  BLBB536_19610 [BFT93038.1]
  BLBB536_19560 [BFT93033.1]
  BLBB536_19590 [BFT93036.1]
  BLBB536_02140 [BFT91291.1]
  BLBB536_19920 [BFT93069.1]
  BLBB536_19600 [BFT93037.1]
GH43+CBM22+CBM91
  BLBB536_18430 (fragment) [BFT92920.1]
GH43+GH43
  BLBB536_19910 [BFT93068.1]
GH51
  BLBB536_17730 [BFT92850.1]
  BLBB536_01080 [BFT91185.1]
  BLBB536_05100 [BFT91587.1]
  BLBB536_05410 [BFT91618.1]
  BLBB536_19630 [BFT93040.1]
GH53
  BLBB536_04080 (fragment) [BFT91485.1]
GH77
  BLBB536_01200 (Malq_1) [BFT91197.1]
  BLBB536_18130 (Malq_2) [BFT92890.1]
GH101+CBM32
  BLBB536_01770 [BFT91254.1]
GH112
  BLBB536_17460 (GnpA) [BFT92823.1]
GH121
  BLBB536_02130 [BFT91290.1]
GH127
  BLBB536_19690 [BFT93046.1]
  BLBB536_02120 (Hypba1) [BFT91289.1]
GH129
  BLBB536_08750 [BFT91952.1]
GH136
  BLBB536_16250 [BFT92702.1]
GH172
  BLBB536_20130 [BFT93090.1]
  BLBB536_05270 [BFT91604.1]
GH184
  BLBB536_08090 [BFT91886.1]
GHnc
  BLBB536_08260 (MltG) [BFT91903.1]
  BLBB536_00460 [BFT91123.1]
  BLBB536_20550 [BFT93132.1]
  BLBB536_04480 [BFT91525.1]
CE9
  BLBB536_13680 [BFT92445.1]
CBM22+GH43+CBM6
  BLBB536_18440 [BFT92921.1]
CBM48+GH13
  BLBB536_18100 (Glgx_2) [BFT92887.1]
  BLBB536_06930 (GlgB) [BFT91770.1]
  BLBB536_07100 (Glgx_1) [BFT91787.1]
CBM50
  BLBB536_13940 [BFT92471.1]

Name of this entry: Bifidobacterium longum subsp. longum BB536.